Pyruvate fermentation to lactate in Gorilla gorilla gorilla

Class: Fermentation. Proteins placed by automatic annotation (unreviewed entries).

Sub-pathway: (S)-lactate from pyruvate
Step 1 of 1: L-lactate dehydrogenase (EC 1.1.1.27). Genes: LDHA (G3R4A1), LDHB (G3RI82), LDHC (G3RII7), ENSGGOG00000042433.1 (G3RPH6), LOC101148215 (G3S0B2), LDHAL6B (G3S7D5), ENSGGOG00000027135.2 (A0A2I2Y420), LDHAL6A (A0A2I2Z7D8), LOC101132366 (A0A2I2ZLD9)
  (S)-lactate + NAD(+) = pyruvate + NADH + H(+) [RHEA:23444]
